L-methionine biosynthesis via de novo pathway in Testicularia cyperi

Class: Amino-acid biosynthesis. Proteins placed by automatic annotation (unreviewed entries).

Sub-pathway: L-homoserine from L-aspartate
Step 3 of 3: homoserine dehydrogenase (EC 1.1.1.3). Genes: BCV70DRAFT_199817 (A0A317XRX3)
  L-homoserine + NADP(+) = L-aspartate 4-semialdehyde + NADPH + H(+) [RHEA:15761]

Not placed at a step:
Other members. Genes: BCV70DRAFT_86067 (A0A317XRL3)
